Fatty acid oxidation in Klebsiella pneumoniae ERR2221372
Subsystem of AGORA2 Klebsiella pneumoniae ERR2221372, a genome-scale metabolic model of Klebsiella pneumoniae ERR2221372, version 2.01. It holds 8 reactions and 10 genes.
Reactions are grouped by the subsystem they have in other AGORA2 strains.

1. acetyl-CoA C-acyltransferase (butanoyl-CoA) (r) (ACACT2r), EC 2.3.1.16
   Acetyl-CoA + Butanoyl-CoA <-> 3-Oxohexanoyl-CoA + Coenzyme A  (cytoplasm)
   Genes: ERR2221372.contigs.RAST.CDS.4598 or ERR2221372.contigs.RAST.CDS.4963 or ERR2221372.contigs.RAST.CDS.296 or ERR2221372.contigs.RAST.CDS.3510 or ERR2221372.contigs.RAST.CDS.2276 or ERR2221372.contigs.RAST.CDS.4598 or ERR2221372.contigs.RAST.CDS.4963 or ERR2221372.contigs.RAST.CDS.534 or ERR2221372.contigs.RAST.CDS.296 or ERR2221372.contigs.RAST.CDS.3510 or ERR2221372.contigs.RAST.CDS.2276

2. acetyl-CoA C-acyltransferase (hexanoyl-CoA) (r) (ACACT3r), EC 2.3.1.16
   Acetyl-CoA + Hexanoyl-CoA (n-C6:0CoA) <-> 3-Oxooctanoyl-CoA + Coenzyme A  (cytoplasm)
   Genes: ERR2221372.contigs.RAST.CDS.2276 or ERR2221372.contigs.RAST.CDS.3510 or ERR2221372.contigs.RAST.CDS.296 or ERR2221372.contigs.RAST.CDS.4963 or ERR2221372.contigs.RAST.CDS.4598

3. acetyl-CoA C-acyltransferase (octanoyl-CoA) (r) (ACACT4r), EC 2.3.1.16
   Acetyl-CoA + Octanoyl-CoA (n-C8:0CoA) <-> 3-Oxodecanoyl-CoA + Coenzyme A  (cytoplasm)
   Genes: ERR2221372.contigs.RAST.CDS.4598 or ERR2221372.contigs.RAST.CDS.4963 or ERR2221372.contigs.RAST.CDS.296 or ERR2221372.contigs.RAST.CDS.3510 or ERR2221372.contigs.RAST.CDS.2276

4. acetyl-CoA C-acyltransferase (decanoyl-CoA) (r) (ACACT5r), EC 2.3.1.16
   Acetyl-CoA + Decanoyl-CoA (n-C10:0CoA) <-> 3-Oxododecanoyl-CoA + Coenzyme A  (cytoplasm)
   Genes: ERR2221372.contigs.RAST.CDS.3510 or ERR2221372.contigs.RAST.CDS.2276 or ERR2221372.contigs.RAST.CDS.4963 or ERR2221372.contigs.RAST.CDS.4598 or ERR2221372.contigs.RAST.CDS.296

5. acetyl-CoA C-acyltransferase (dodecanoyl-CoA) (r) (ACACT6r), EC 2.3.1.16
   Acetyl-CoA + Dodecanoyl-CoA (n-C12:0CoA) <-> 3-Oxotetradecanoyl-CoA + Coenzyme A  (cytoplasm)
   Genes: ERR2221372.contigs.RAST.CDS.2276 or ERR2221372.contigs.RAST.CDS.3510 or ERR2221372.contigs.RAST.CDS.296 or ERR2221372.contigs.RAST.CDS.4963 or ERR2221372.contigs.RAST.CDS.4598

6. acetyl-CoA C-acyltransferase (tetradecanoyl-CoA) (r) (ACACT7r), EC 2.3.1.16
   Acetyl-CoA + Tetradecanoyl-CoA (n-C14:0CoA) <-> 3-oxopalmitoyl-CoA(4-) + Coenzyme A  (cytoplasm)
   Genes: ERR2221372.contigs.RAST.CDS.3510 or ERR2221372.contigs.RAST.CDS.2276 or ERR2221372.contigs.RAST.CDS.4963 or ERR2221372.contigs.RAST.CDS.4598 or ERR2221372.contigs.RAST.CDS.296

7. Acetyl Coenzyme A Acp Transacylase (ACOATA), EC 2.3.1.38
   acyl carrier protein + Acetyl-CoA <-> Acetyl-ACP + Coenzyme A  (cytoplasm)
   Genes: ERR2221372.contigs.RAST.CDS.1892 and ERR2221372.contigs.RAST.CDS.1896

8. Malonyl Coenzyme A-Acp Transacylase (MCOATA), EC 2.3.1.85
   acyl carrier protein + Malonyl-CoA <-> Coenzyme A + Malonyl-[acyl-carrier protein]  (cytoplasm)
   Genes: ERR2221372.contigs.RAST.CDS.619 or ERR2221372.contigs.RAST.CDS.1895

Genes: ERR2221372.contigs.RAST.CDS.4598, ERR2221372.contigs.RAST.CDS.4963, ERR2221372.contigs.RAST.CDS.296, ERR2221372.contigs.RAST.CDS.3510, ERR2221372.contigs.RAST.CDS.2276, ERR2221372.contigs.RAST.CDS.534, ERR2221372.contigs.RAST.CDS.1892, ERR2221372.contigs.RAST.CDS.1896, ERR2221372.contigs.RAST.CDS.619, ERR2221372.contigs.RAST.CDS.1895